Lipoprotein biosynthesis (diacylglyceryl transfer) in Paraburkholderia diazotrophica

Class: Protein modification. Proteins placed by automatic annotation (unreviewed entries).

Member: phosphatidylglycerol--prolipoprotein diacylglyceryl transferase (EC 2.5.1.145). Genes: lgt (SAMN05192539_1004284, A0A1H6TZC8)
  L-cysteinyl-[prolipoprotein] + a 1,2-diacyl-sn-glycero-3-phospho-(1'-sn-glycerol) = an S-1,2-diacyl-sn-glyceryl-L-cysteinyl-[prolipoprotein] + sn-glycerol 1-phosphate + H(+) [RHEA:56712]
